Coenzyme metabolism > phylloquinone biosynthesis > salvage phytyl-diphosphate biosynthesis
Solanum tuberosum, MapMan bin assignment (PLAZA 5.0)

Identifier: 7.14.1
Parent bin: Coenzyme metabolism > phylloquinone biosynthesis
Child terms with annotated genes: Coenzyme metabolism > phylloquinone biosynthesis > salvage phytyl-diphosphate biosynthesis > phytyl-phosphate kinase (VTE6) (1)

Coenzyme metabolism > phylloquinone biosynthesis > salvage phytyl-diphosphate biosynthesis > phytyl-phosphate kinase (VTE6) (1):
LOC102583527
